# Caprolactam degradation - Methylobacterium fujisawaense
KEGG pathway mfuj00930
Organism: Methylobacterium fujisawaense (Prokaryotes > Bacteria > Alphaproteobacteria > Methylobacterium)
Genes are placed on KEGG's reference pathway by orthology. The organism may not use every step.
Only part of this genome's gene assignments is listed here.
Class: Metabolism > Xenobiotics biodegradation and metabolism

Reactions:
  epsilon-Caprolactone => 6-Hydroxyhexanoic acid. epsilon-Caprolactone + H2O <=> 6-Hydroxyhexanoic acid (R03751, EC 3.1.1.17). Catalysed by gluconolactonase: ABC766_12225, ABC766_12345.
  5-Carboxy-2-pentenoyl-CoA => (3S)-3-Hydroxyadipyl-CoA. 5-Carboxy-2-pentenoyl-CoA + H2O <=> (3S)-3-Hydroxyadipyl-CoA (R06942, EC 4.2.1.17). Catalysed by 3-hydroxyacyl-CoA dehydrogenase / enoyl-CoA hydratase / 3-hydroxybutyryl-CoA epimerase: ABC766_10945.
  (3S)-3-Hydroxyadipyl-CoA => 3-Oxoadipyl-CoA. (3S)-3-Hydroxyadipyl-CoA + NAD+ <=> 3-Oxoadipyl-CoA + NADH + H+ (R06941, EC 1.1.1.35). Catalysed by 3-hydroxyacyl-CoA dehydrogenase / enoyl-CoA hydratase / 3-hydroxybutyryl-CoA epimerase: ABC766_10945.
